# Carbohydrate metabolism > trehalose metabolism

Organism: Selaginella moellendorffii
Source: MapMan bin assignment (PLAZA 5.0)

Carbohydrate metabolism > trehalose metabolism > trehalose-6-phosphate synthase (2):
- SMO115G0213
- SMO348G0092

Carbohydrate metabolism > trehalose metabolism > trehalose-6-phosphate phosphatase (2):
SMO174G0144 SMO172G0047

Carbohydrate metabolism > trehalose metabolism > trehalase (4):
- SMO165G0115
- SMO119G0122
- SMO165G0094
- SMO272G0034

Identifier: 3.3
Parent bin: Carbohydrate metabolism
Child terms with annotated genes: Carbohydrate metabolism > trehalose metabolism > trehalose-6-phosphate synthase (2); Carbohydrate metabolism > trehalose metabolism > trehalose-6-phosphate phosphatase (2); Carbohydrate metabolism > trehalose metabolism > trehalase (4)
